Pathway: Biosynthesis of various other secondary metabolites - Dickeya poaceiphila
KEGG pathway dic00997
Organism: Dickeya poaceiphila (Prokaryotes > Bacteria > Enterobacteria > Dickeya)
Projected from a reference pathway through KEGG orthologs, so not all of it need apply to this organism.
Class: Metabolism > Biosynthesis of other secondary metabolites

[Reactions]
  2-[(2-Aminoethylcarbamoyl)methyl]-2-hydroxybutanedioate => 2-[(L-Alanin-3-ylcarbamoyl)methyl]-3-(2-aminoethylcarbamoyl)-2-hydroxypropanoate. ATP + 2-[(2-Aminoethylcarbamoyl)methyl]-2-hydroxybutanedioate + L-2,3-Diaminopropanoate <=> AMP + Diphosphate + 2-[(L-Alanin-3-ylcarbamoyl)methyl]-3-(2-aminoethylcarbamoyl)-2-hydroxypropanoate (R12311, EC 6.3.2.55). Catalysed by 2-[(L-alanin-3-ylcarbamoyl)methyl]-3-(2-aminoethylcarbamoyl)-2-hydroxypropanoate/diaminobutyryl-citryl-ethanolamine synthase: Dpoa569_002355.
  2-[(L-Alanin-3-ylcarbamoyl)methyl]-3-(2-aminoethylcarbamoyl)-2-hydroxypropanoate => Staphyloferrin B. ATP + 2-[(L-Alanin-3-ylcarbamoyl)methyl]-3-(2-aminoethylcarbamoyl)-2-hydroxypropanoate + 2-Oxoglutarate <=> AMP + Diphosphate + Staphyloferrin B (R12312, EC 6.3.2.56). Catalysed by staphyloferrin B/achromobactin synthase: Dpoa569_002353.

[Compounds on the reference map, across all species]
Pyruvate; Acetyl-CoA; L-Glutamate; 2-Oxoglutarate; Oxaloacetate; L-Alanine; L-Lysine; L-Aspartate; L-Serine; L-Ornithine; L-Tryptophan; L-Phenylalanine; L-Tyrosine; Malonyl-CoA; D-Fructose 6-phosphate; Anthranilate; Isopentenyl diphosphate; 3-Phospho-D-glycerate; Chorismate; D-Erythrose 4-phosphate; Geranylgeranyl diphosphate; L-Aspartate 4-semialdehyde; trans,trans-Farnesyl diphosphate; D-Ornithine; O-Phospho-L-serine; N6-Hydroxy-L-lysine; L-2,3-Diaminopropanoate; N6-Acetyl-N6-hydroxy-L-lysine; 2-Amino-4-chloro-4-pentenoic acid; Aerobactin; 3-Amino-4-hydroxybenzoate; N2-Citryl-N6-acetyl-N6-hydroxy-L-lysine; 2-Amino-4,5-dihydroxy-6-oxo-7-(phosphooxy)heptanoate; Grixazone B; Cyclooctat-9-en-7-ol; Dihydromonacolin L acid; 3alpha-Hydroxy-3,5-dihydromonacolin L acid; Monacolin L acid; Monacolin J acid; Dihydromonacolin L-[acyl-carrier protein]; (S)-2-Methylbutanoyl-[acp]; Lovastatin acid; N-[(2S)-2-Amino-2-carboxyethyl]-L-glutamate; (2S)-3-(4-Hydroxyphenyl)-2-isocyanopropanoate; (2E)-3-(4-Hydroxyphenyl)-2-isocyanoprop-2-enoate; Cyclooctat-9-ene-5,7-diol; Cyclooctatin; 2-[(L-Alanin-3-ylcarbamoyl)methyl]-2-hydroxybutanedioate; 2-[(2-Aminoethylcarbamoyl)methyl]-2-hydroxybutanedioate; 2-[(L-Alanin-3-ylcarbamoyl)methyl]-3-(2-aminoethylcarbamoyl)-2-hydroxypropanoate; Staphyloferrin B; N5-Citryl-D-ornithine; Staphyloferrin A; 4-Chloro-L-lysine; L-Propargylglycine; gamma-L-Glutamyl-L-propargylglycine; L-gamma-Glutamyl-(3R)-L-beta-ethynylserine; L-beta-Ethynylserine; Cyclo(L-Trp-L-Phe); N-Methyl-cyclo(L-Trp-L-Phe); (-)-Ditryptophenaline; Fumiquinazoline F; Fumiquinazoline F-indoline-2',3'-diol; Fumiquinazoline A; Fumiquinazoline C; Fumiquinazoline D; Paerucumarin

[Related pathways]
  Glycolysis / Gluconeogenesis; Citrate cycle (TCA cycle); Alanine, aspartate and glutamate metabolism; Glycine, serine and threonine metabolism; Phenylalanine, tyrosine and tryptophan biosynthesis; Terpenoid backbone biosynthesis
